# beta-Alanine Metabolism (SMP0438082, PW453708)

Organism: Fusobacterium periodonticum 1_1_41FAA
Category: Metabolite Pathway / Metabolic
Propagated by homology from SMP0000915

## Description
Beta-Alanine metabolism starts as a product of aspartate metabolism. Aspartate is decarboxylated by aspartate 1-decarboxylase, releasing carbon dioxide and beta-alanine. Beta-Alanine is then metabolized through a pantothenate synthease resulting in pantothenic acid. Pantothenic acid then undergoes phosphorylation through an ATP-driven pantothenate kinase, resulting in D-4-phosphopantothenate. Pantothenate, vitamin B5, is a precursor for synthesis of 4'-phosphopantetheine moiety of coenzyme A and acyl carrier protein. Plants and microorganisms can synthesize pantothenate de novo, but animals must obtain it from diet. Enzymes of beta-alanine metabolism are targets for anti-microbial drugs.

## Compounds and other labels in the diagram
(R)-pantoate; Adenosine diphosphate; Adenosine monophosphate; Adenosine triphosphate; Aspartate; Carbon dioxide; D-4'-Phosphopantothenate; Hydrogen Ion; L-Aspartic acid; Pantothenic acid; Protein; Pyrophosphate; β-Alanine